Organism: Lepeophtheirus salmonis. Proteins placed by automatic annotation (unreviewed entries).

Sub-pathway: hypotaurine from L-cysteine
Step 1 of 2: cysteine dioxygenase (EC 1.13.11.20). Genes: CDO1 (C1BSW0)
  L-cysteine + O2 = 3-sulfino-L-alanine + H(+) [RHEA:20441]

Pathway: taurine biosynthesis (organosulfur biosynthesis) in Lepeophtheirus salmonis.
